Organism: Corynebacterium pseudotuberculosis C231. Proteins placed by automatic annotation (unreviewed entries).

Sub-pathway: CDP-diacylglycerol from sn-glycerol 3-phosphate
Step 3 of 3: phosphatidate cytidylyltransferase (EC 2.7.7.41). Genes: CPC231_06600 (D9QB50)
  a 1,2-diacyl-sn-glycero-3-phosphate + CTP + H(+) = a CDP-1,2-diacyl-sn-glycerol + diphosphate [RHEA:16229]

Pathway: CDP-diacylglycerol biosynthesis (phospholipid metabolism) in Corynebacterium pseudotuberculosis C231.
